Organism: Punica granatum
Source: MapMan bin assignment (PLAZA 5.0)

Genes assigned to this bin (3):
- PGR031G3484
- PGR044G1450
- PGR142G0161

MapMan bin: Coenzyme metabolism > iron-sulfur cluster assembly machinery > mitochondrial ISC system > transfer phase > scaffold protein (ISC-A)
Identifier: 7.11.2.2.1
Parent bin: Coenzyme metabolism > iron-sulfur cluster assembly machinery > mitochondrial ISC system > transfer phase
